# Coenzyme metabolism > chlorophyll metabolism > chlorophyll catabolism > PAO-phyllobilin pathway > red chlorophyll catabolite reductase (RCCR)

Organism: Sorghum bicolor
Source: MapMan bin assignment (PLAZA 5.0)

Genes assigned to this bin (3):
- LOC8062831 (red chlorophyll catabolite reductase)
- LOC8068743 (red chlorophyll catabolite reductase)
- LOC8079617 (red chlorophyll catabolite reductase)

Identifier: 7.13.2.5.4
Parent bin: Coenzyme metabolism > chlorophyll metabolism > chlorophyll catabolism > PAO-phyllobilin pathway
